Secondary bile acid biosynthesis - Arthrobacter koreensis
KEGG pathway ako00121
Organism: Arthrobacter koreensis (Prokaryotes > Bacteria > Actinomycetota > Arthrobacter)
Projected from a reference pathway through KEGG orthologs, so not all of it need apply to this organism.
Only part of this genome's gene assignments is listed here.
Class: Metabolism > Lipid metabolism

The secondary bile acids are derived from the primary bile acids by the enzymatic action of intestinal bacteria through the process of deconjugation and dehydroxylation. The secondary bile acids in humans include deoxycholic acid and lithocholic acid, formed from the 7alpha-dehydroxylation of cholic acid and chenodeoxycholic acid, respectively.

## Genes
- bsh (N9A08_06495): choloylglycine hydrolase [K01442; EC 3.5.1.24]
